Sulfur relay system - Peptostreptococcus equinus
KEGG pathway peb04122
Organism: Peptostreptococcus equinus (Prokaryotes > Bacteria > Clostridia > Peptostreptococcus)
The steps and any description are KEGG's general ones. This genome's genes are matched to them by orthology.
Class: Genetic Information Processing > Folding, sorting and degradation

## Interactions and regulation (reference wiring, genes placed by orthology)
* Key: -> activation, -| inhibition, => induced expression, =| repressed expression, --- binding, -+- dissociation, ..> indirect effect, -/- lost interaction, ... state change.
* O0R46_01760 [iscS] -> O0R46_04445 [TST]
* O0R46_05440 [ynjE] is linked to O0R46_01760 [iscS] (relation type not given)
* O0R46_01760 [iscS] -> thiI
* thiI --- thiF
* thiS -> thiF

## Genes
* O0R46_01760: cysteine desulfurase family protein [K04487; EC 2.8.1.7]
* O0R46_04445: sulfurtransferase [K01011; EC 2.8.1.1, 2.8.1.2]
* mnmA (O0R46_05415): tRNA 2-thiouridine(34) synthase MnmA [K00566; EC 2.8.1.13]
* moaA (O0R46_08275): GTP 3',8-cyclase MoaA [K03639; EC 4.1.99.22]
* O0R46_05440: rhodanese-like domain-containing protein [K21028; EC 2.8.1.11]
* moaC (O0R46_08280): cyclic pyranopterin monophosphate synthase MoaC [K03637; EC 4.6.1.17]
* thiI (O0R46_01765): tRNA 4-thiouridine(8) synthase ThiI [K03151; EC 2.8.1.4]
* thiS (O0R46_00070): sulfur carrier protein ThiS [K03154]
* thiF (O0R46_00075): sulfur carrier protein ThiS adenylyltransferase ThiF [K03148; EC 2.7.7.73]
